A KEGG organism pathway
Organism: Echinops telfairi (small Madagascar hedgehog) (Eukaryotes > Animals > Mammals > other Eutheria)
The steps and any description are KEGG's general ones. This genome's genes are matched to them by orthology.

Interactions and regulation (reference wiring, genes placed by orthology):
- TLR4 indirectly activates TICAM1/115873309 [TRIF].
- TICAM1/115873309 [TRIF] indirectly induces expression of IFNB1, CCL5 and 101641002 [CCL2]/101662141 [CCL2].
- IFNG activates IFNGR1/IFNGR2.
- IFNGR1/IFNGR2 indirectly activates NOS2.
- TNF activates TNFRSF1A.
- TNFRSF1A indirectly activates NOS2.
- The complex of TLR6 + TLR2 activates MYD88.
- MYD88 activates IRAK1/IRAK4.
- MYD88 indirectly activates NOS2.
- IRAK1/IRAK4 activates TRAF6.
- TRAF6 indirectly activates MAP2K4 and IKBKG/CHUK/IKBKB.
- TRAF6 indirectly activates MAPK3/MAPK1 and MAPK11 group (MAPK11, MAPK12, MAPK14, MAPK13) by phosphorylation.
- MAP2K4 activates MAPK8/MAPK9/MAPK10 by phosphorylation.
- MAPK8/MAPK9/MAPK10 activates FOS/JUN by phosphorylation.
- FOS/JUN induces expression of IFNB1, CCL5, 101641002 [CCL2]/101662141 [CCL2], TNF, IL12A/IL12B, IL6/123522712 [IL6], CXCL8 and 101645851 [CCL3].
- MAPK11 group activates FOS/JUN.
- MAPK11 group indirectly activates PPP2R1B group (PPP2R1B, PPP2R1A, PPP2R2B, PPP2R2A, PPP2R2C, PPP2R2D, PPP2CB, PPP2CA, 101647744 [PPP2R1], 101644319 [PPP2C]).
- PPP2R1B group inhibits IRAK1/IRAK4 by dephosphorylation.
- MAPK3/MAPK1 activates FOS/JUN.
- IKBKG/CHUK/IKBKB phosphorylates NFKBIA.
- NFKBIA dissociates from NFKB1/RELA.
- NFKB1/RELA activates PPP2R1B group.
- NFKB1/RELA induces expression of IL1B.
- TLR9 activates MYD88.
- CALR/101661269 [CALR] inhibits C1QA/C1QB/C1QC.
- IL10 indirectly inhibits NOS2.
- TGFB1/TGFB2/TGFB3 indirectly inhibits NOS2.
- 101656382 [ACE]/101656494 [ACE] inhibits KNG1.
- KNG1 activates BDKRB2.
- BDKRB2 activates GNA11 group (GNA11, GNA14, GNA15, 101637893 [GNAQ]).
- GNA11 group indirectly activates PLCB1 group (PLCB1, PLCB3, PLCB4, 101650582 [PLCB]).
- GNAI2 group (GNAI2, GNAI3, GNAI1, GNAO1) indirectly activates PLCB1 group.
- 101650626 [GNAS]/101654894 [GNAS] indirectly activates ADCY1.
- PIK3R1 group (PIK3R1, PIK3R2, PIK3CD, PIK3CA, PIK3CB, 101657368 [PIK3R1_2_3]) activates AKT2/AKT1/AKT3 via Phosphatidylinositol-3,4,5-trisphosphate.
- The complex of TGFBR1 + TGFBR2 activates SMAD2 by phosphorylation.
- SMAD2 induces expression of SERPINE1.
- CFLAR inhibits CASP8.
- CD3D group (CD3D, CD3E, CD3G, CD247) indirectly activates CASP8.
- CASP8 indirectly activates NFKBIA.
- NFKB1/RELA induces expression of IL2.

Genes:
- PIK3CD (101640675): phosphatidylinositol 4,5-bisphosphate 3-kinase catalytic subunit delta isoform [K00922; EC 2.7.1.153]
- PIK3CA (101641853): phosphatidylinositol 4,5-bisphosphate 3-kinase catalytic subunit alpha isoform [K00922; EC 2.7.1.153]
- PIK3CB (101654217): phosphatidylinositol 4,5-bisphosphate 3-kinase catalytic subunit beta isoform [K00922; EC 2.7.1.153]
- 101656382: angiotensin-converting enzyme [K01283; EC 3.4.15.1]
- 101656494: angiotensin-converting enzyme-like protein Ace3 [K01283; EC 3.4.15.1]
- NFKB1 (101662652): nuclear factor NF-kappa-B p105 subunit isoform X1 [K02580]
- PIK3R1 (101655654): phosphatidylinositol 3-kinase regulatory subunit alpha isoform X1 [K02649]
- 101657368: phosphoinositide-3-kinase regulatory subunit alpha/beta/delta [K02649]
- PIK3R2 (101659995): phosphatidylinositol 3-kinase regulatory subunit beta [K02649]
- TNF (101654642): tumor necrosis factor [K03156]
- TNFRSF1A (101657422): tumor necrosis factor receptor superfamily member 1A [K03158]
- TRAF6 (101658809): TNF receptor-associated factor 6 [K03175; EC 2.3.2.27]
- PPP2R1B (101645417): serine/threonine-protein phosphatase 2A 65 kDa regulatory subunit A beta isoform [K03456]
- 101647744: LOW QUALITY PROTEIN: serine/threonine-protein phosphatase 2A 65 kDa regulatory subunit A alpha isoform-like [K03456]
- PPP2R1A (101663474): serine/threonine-protein phosphatase 2A 65 kDa regulatory subunit A alpha isoform [K03456]
- KNG1 (101650277): kininogen-1 isoform X1 [K03898]
- BDKRB2 (101662833): B2 bradykinin receptor [K03916]
- SERPINE1 (101651774): plasminogen activator inhibitor 1 [K03982]
- C1QA (101646259): complement C1q subcomponent subunit A isoform X2 [K03986]
- C1QB (101638471): complement C1q subcomponent subunit B [K03987]
- C1QC (101646578): complement C1q subcomponent subunit C [K03988]
- C3 (101661246): complement C3 [K03990]
- PPP2R2B (101657966): serine/threonine-protein phosphatase 2A 55 kDa regulatory subunit B beta isoform isoform X1 [K04354]
- PPP2R2A (101659001): serine/threonine-protein phosphatase 2A 55 kDa regulatory subunit B alpha isoform [K04354]
- PPP2R2C (101662513): protein phosphatase 2, regulatory subunit B, gamma [K04354]
- PPP2R2D (101662642): serine/threonine-protein phosphatase 2A 55 kDa regulatory subunit B delta isoform [K04354]
- MAPK3 (101648971): mitogen-activated protein kinase 3 [K04371; EC 2.7.11.24]
- MAPK1 (101661786): mitogen-activated protein kinase 1 [K04371; EC 2.7.11.24]
- FOS (101656124): proto-oncogene c-Fos [K04379]
- PPP2CB (101644179): serine/threonine-protein phosphatase 2A catalytic subunit beta isoform [K04382; EC 3.1.3.16]
- 101644319: serine/threonine-protein phosphatase 2A catalytic subunit beta isoform-like [K04382; EC 3.1.3.16]
- PPP2CA (101657344): serine/threonine-protein phosphatase 2A catalytic subunit alpha isoform [K04382; EC 3.1.3.16]
- TGFBR2 (101660774): TGF-beta receptor type-2 [K04388; EC 2.7.11.30]
- CASP8 (101638051): caspase-8 [K04398; EC 3.4.22.61]
- MAP2K4 (101647011): dual specificity mitogen-activated protein kinase kinase 4 isoform X1 [K04430; EC 2.7.12.2]
- MAPK8 (101645489): mitogen-activated protein kinase 8 isoform X1 [K04440; EC 2.7.11.24]
- MAPK9 (101653598): mitogen-activated protein kinase 9 isoform X1 [K04440; EC 2.7.11.24]
- MAPK10 (101654493): mitogen-activated protein kinase 10 isoform X1 [K04440; EC 2.7.11.24]
- MAPK11 (101653430): mitogen-activated protein kinase 11 [K04441; EC 2.7.11.24]
- MAPK12 (101653940): mitogen-activated protein kinase 12 isoform X1 [K04441; EC 2.7.11.24]
- MAPK14 (101656204): mitogen-activated protein kinase 14 isoform X1 [K04441; EC 2.7.11.24]
- MAPK13 (101657745): mitogen-activated protein kinase 13 [K04441; EC 2.7.11.24]
- JUN (101656959): transcription factor AP-1 [K04448]
- AKT2 (101643102): RAC-beta serine/threonine-protein kinase [K04456; EC 2.7.11.1]
- AKT1 (101649881): RAC-alpha serine/threonine-protein kinase [K04456; EC 2.7.11.1]
- AKT3 (101655315): RAC-gamma serine/threonine-protein kinase isoform X1 [K04456; EC 2.7.11.1]
- CHUK (101649582): inhibitor of nuclear factor kappa-B kinase subunit alpha [K04467; EC 2.7.11.10]
- SMAD2 (101642964): mothers against decapentaplegic homolog 2 isoform X1 [K04500]
- IL1B (101639333): interleukin-1 beta [K04519]
- GNAO1 (101660148): guanine nucleotide-binding protein G(o) subunit alpha isoform X1 [K04534]
- GNAI2 (101641371): guanine nucleotide-binding protein G(i) subunit alpha-2 isoform X1 [K04630]
- GNAI3 (101643144): guanine nucleotide-binding protein G(i) subunit alpha-3 [K04630]
- GNAI1 (101658651): guanine nucleotide-binding protein G(i) subunit alpha-1 [K04630]
- 101650626: neuroendocrine secretory protein 55 [K04632]
- 101654894: guanine nucleotide-binding protein G(s) subunit alpha [K04632]
- 101637893: guanine nucleotide-binding protein G(q) subunit alpha [K04634]
- GNA11 (101648105): guanine nucleotide-binding protein subunit alpha-11 [K04635]
- GNA14 (101664176): guanine nucleotide-binding protein subunit alpha-14 [K04636]
- GNA15 (101660937): guanine nucleotide-binding protein subunit alpha-15 [K04637]
- TGFBR1 (101652427): TGF-beta receptor type-1 [K04674; EC 2.7.11.30]
- IFNG (101644328): interferon gamma [K04687]
- CFLAR (101664220): CASP8 and FADD-like apoptosis regulator isoform X2 [K04724]
- MYD88 (101644448): myeloid differentiation primary response protein MyD88 [K04729]
- IRAK1 (101652271): interleukin-1 receptor-associated kinase 1 [K04730; EC 2.7.11.1]
- IRAK4 (101643108): interleukin-1 receptor-associated kinase 4 isoform X2 [K04733; EC 2.7.11.1]
- NFKBIA (101656238): NF-kappa-B inhibitor alpha [K04734]
- RELA (101663870): transcription factor p65 [K04735]
- IFNGR1 (101642657): interferon gamma receptor 1 [K05132]
- IFNGR2 (101640830): interferon gamma receptor 2 [K05133]
- IL6 (101644240): interleukin-6 [K05405]
- 123522712: interleukin 6 [K05405]
- IL12A (101641618): interleukin-12 subunit alpha [K05406]
- 101645851: C-C motif chemokine 3 [K05408]
- IFNB1 (101650550): interferon beta [K05415]
- IL12B (101650484): interleukin-12 subunit beta [K05425]
- IL2 (101658181): interleukin-2 [K05429]
- IL10 (101650414): interleukin-10 [K05443]
- TICAM1 (101649346): TIR domain-containing adapter molecule 1 [K05842]
- 115873309: toll-like receptor adapter molecule 1 [K05842]
- PLCB1 (101647679): 1-phosphatidylinositol 4,5-bisphosphate phosphodiesterase beta-1 [K05858; EC 3.1.4.11]
- 101650582: 1-phosphatidylinositol 4,5-bisphosphate phosphodiesterase beta-2 [K05858; EC 3.1.4.11]
- PLCB3 (101651304): 1-phosphatidylinositol 4,5-bisphosphate phosphodiesterase beta-3 isoform X1 [K05858; EC 3.1.4.11]
- PLCB4 (101656854): 1-phosphatidylinositol 4,5-bisphosphate phosphodiesterase beta-4 isoform X3 [K05858; EC 3.1.4.11]
- CD3D (101663960): T-cell surface glycoprotein CD3 delta chain [K06450]
- CD3E (101656529): T-cell surface glycoprotein CD3 epsilon chain [K06451]
- CD3G (101663650): T-cell surface glycoprotein CD3 gamma chain [K06452]
- CD247 (101654615): T-cell surface glycoprotein CD3 zeta chain [K06453]
- IKBKB (101657011): inhibitor of nuclear factor kappa-B kinase subunit beta [K07209; EC 2.7.11.10]
- IKBKG (101648136): NF-kappa-B essential modulator isoform X1 [K07210]
- ADCY1 (101661014): adenylate cyclase type 1 [K08041; EC 4.6.1.1]
- CALR (101651535): calreticulin [K08057]
- 101661269: calreticulin-like [K08057]
- CXCL8 (101664548): interleukin-8 [K10030]
- TLR2 (101643417): toll-like receptor 2 isoform X1 [K10159]
- TLR4 (101660600): toll-like receptor 4 [K10160]
- TLR9 (115872044): toll-like receptor 9 [K10161]
- TLR6 (101664124): toll-like receptor 6 [K10169]
- CCL5 (101645531): C-C motif chemokine 5 [K12499]
- NOS2 (101657111): nitric oxide synthase, inducible [K13241; EC 1.14.13.39]
- TGFB1 (101650988): transforming growth factor beta-1 proprotein [K13375]
- TGFB2 (101639819): transforming growth factor beta-2 proprotein isoform X2 [K13376]
- TGFB3 (101642513): transforming growth factor beta-3 proprotein [K13377]
- 101641002: C-C motif chemokine 2 [K14624]
- 101662141: C-C motif chemokine 2 [K14624]

Name of this pathway: Chagas disease - Echinops telfairi (small Madagascar hedgehog)
KEGG pathway etf05142
Class: Human Diseases > Infectious disease: parasitic

Trypanosoma cruzi is an intracellular protozoan parasite that causes Chagas disease, also called American trypanosomiasis. The parasite life cycle involves hematophagous reduviid bugs as vectors. Once parasites enter the host body, they invade diverse host cells including cardiomyocytes. Establishment of infection depends on various parasite molecules such as cruzipain, oligopeptidase B, and trans-sialidase that activate Ca2+ signaling. Internalized parasites escape from the parasitophorous vacuole using secreted pore-forming TcTOX molecule and replicate in the cytosol. Multiplied parasites eventually lyse infected host cells and are released in the circulation. During these events, the parasites manipulate host innate immunity and elicit cardiomyocyte hypertrophy. T lymphocyte responses are also disturbed.
